A KEGG organism pathway
Organism: Pogoniulus pusillus (red-fronted tinkerbird) (Eukaryotes > Animals > Birds > other Telluraves)
Genes are placed on KEGG's reference pathway by orthology. The organism may not use every step.
Only part of this genome's gene assignments is listed here.

[Interactions and regulation (reference wiring, genes placed by orthology)]
  135184171 [CDH1]/135184425 [CDH1] activates CTNNB1.
  CTNNB1 is linked to CTNNA3/CTNNA1/135179633 [CTNNA] and ARHGAP10 (relation type not given).
  ARHGAP10 activates ACTG1/ACTB/135182803 [ACTB_G1].
  CBL ubiquitinates MET.
  MET phosphorylates GAB1.
  GAB1 activates PIK3R1 group (PIK3R1, PIK3R3, PIK3R2, PIK3CB, PIK3CA, PIK3CD) and CRK/CRKL.
  PIK3R1 group activates CDC42/135177744 [CDC42].
  CDC42/135177744 [CDC42] activates WASL.
  WASL activates ACTR2 group (ACTR2, ACTR3, ACTR3B, ARPC5, ARPC5L, ARPC3, ARPC1B, ARPC1A, ARPC2).
  ACTR2 group activates ACTG1/ACTB/135182803 [ACTB_G1].
  CRK/CRKL activates DOCK1.
  DOCK1 activates RAC1.
  RAC1 activates WASF1/WASF2.
  WASF1/WASF2 activates ACTR2 group.
  SRC activates CTTN/135174439 [CTTN] and PTK2.
  CTTN/135174439 [CTTN] activates DNM3/DNM1.
  PTK2 activates BCAR1.
  BCAR1 phosphorylates PXN.
  PXN activates ACTG1/ACTB/135182803 [ACTB_G1].
  FN1 activates ITGA5/ITGB1.
  ITGA5/ITGB1 activates ILK.
  ILK phosphorylates PXN.
  ARHGEF26 activates RHOG/135184125 [RHOG].
  RHOG/135184125 [RHOG] activates ELMO1/ELMO2/ELMO3.
  ELMO1/ELMO2/ELMO3 activates DOCK1.
  RHOA activates ACTG1/ACTB/135182803 [ACTB_G1].
  VCL activates ACTG1/ACTB/135182803 [ACTB_G1].

[Genes]
  PIK3CB (135187065): phosphatidylinositol-4,5-bisphosphate 3-kinase catalytic subunit alpha/beta/delta [K00922; EC 2.7.1.153]
  PIK3CA (135187174): phosphatidylinositol-4,5-bisphosphate 3-kinase catalytic subunit alpha/beta/delta [K00922; EC 2.7.1.153]
  PIK3CD (135190655): phosphatidylinositol-4,5-bisphosphate 3-kinase catalytic subunit alpha/beta/delta [K00922; EC 2.7.1.153]
  DNM3 (135177372): dynamin 1/3 [K01528; EC 3.6.5.5]
  DNM1 (135190238): dynamin 1/3 [K01528; EC 3.6.5.5]
  CTNNB1 (135189401): catenin beta 1 [K02105]
  PIK3R1 (135173696): phosphoinositide-3-kinase regulatory subunit alpha/beta/delta [K02649]
  PIK3R3 (135177530): phosphoinositide-3-kinase regulatory subunit alpha/beta/delta [K02649]
  PIK3R2 (135192253): phosphoinositide-3-kinase regulatory subunit alpha/beta/delta [K02649]
  RAC1 (135180917): Ras-related C3 botulinum toxin substrate 1 [K04392]
  135177744: cell division control protein 42 [K04393]
  CDC42 (135190688): cell division control protein 42 [K04393]
  CRK (135187731): C-crk adapter molecule crk [K04438]
  CRKL (135188715): C-crk adapter molecule crk [K04438]
  RHOA (135182497): Ras homolog gene family, member A [K04513]
  CLTA (135173333): clathrin light chain A [K04644]
  CLTB (135185292): clathrin light chain B [K04645]
  CLTC (135187588): clathrin heavy chain [K04646]
  CLTCL1 (135188942): clathrin heavy chain [K04646]
  CBL (135191028): E3 ubiquitin-protein ligase CBL [K04707; EC 2.3.2.27]
  MET (135174676): proto-oncogene tyrosine-protein kinase Met [K05099; EC 2.7.10.1]
  135184171: cadherin-1-like [K05689]
  135184425: cadherin-1-like [K05689]
  CTNNA3 (135176289): (RefSeq) catenin alpha-3 isoform X1 [K05691]
  135179633: catenin alpha-2 [K05691]
  CTNNA1 (135185104): (RefSeq) catenin alpha-1 [K05691]
  ACTG1 (135179210): (RefSeq) actin, cytoplasmic 2 [K05692]
  ACTB (135180839): (RefSeq) actin, cytoplasmic 1 [K05692]
  135182803: actin, cytoplasmic type 5 [K05692]
  VCL (135176391): (RefSeq) vinculin isoform X1 [K05700]
  SRC (135188113): tyrosine-protein kinase Src [K05704; EC 2.7.10.2]
  FN1 (135183857): fibronectin 1 [K05717]
  ITGB1 (135185668): integrin beta 1 [K05719]
  PTK2 (135181305): focal adhesion kinase 1 [K05725; EC 2.7.10.2]
  BCAR1 (135184589): breast cancer anti-estrogen resistance 1 [K05726]
  WASF2 (135191013): (RefSeq) LOW QUALITY PROTEIN: actin-binding protein WASF2 [K05748]
  WASF1 (135189703): (RefSeq) actin-binding protein WASF1 isoform X1 [K05753]
  ARPC5 (135177706): (RefSeq) actin-related protein 2\/3 complex subunit 5 [K05754]
  ARPC5L (135190116): (RefSeq) actin-related protein 2\/3 complex subunit 5-like protein [K05754]
  ARPC3 (135188987): (RefSeq) actin-related protein 2\/3 complex subunit 3 [K05756]
  ARPC1B (135180348): (RefSeq) actin-related protein 2\/3 complex subunit 1B [K05757]
  ARPC1A (135180832): (RefSeq) actin-related protein 2\/3 complex subunit 1A [K05757]
  ARPC2 (135187060): (RefSeq) actin-related protein 2\/3 complex subunit 2 [K05758]
  PXN (135188774): paxillin [K05760]
  135174439: hematopoietic lineage cell-specific protein-like [K06106]
  CTTN (135185869): (RefSeq) src substrate cortactin isoform X1 [K06106]
  ILK (135175799): integrin-linked kinase [K06272; EC 2.7.11.1]
  CAV1 (135174677): caveolin 1 [K06278]
  SHC1 (135192741): SHC-transforming protein 1 [K06279]
  ITGA5 (135173825): integrin alpha 5 [K06484]
  RHOG (135176429): Ras homolog gene family, member G [K07863]
  135184125: Ras homolog gene family, member G [K07863]
  GAB1 (135178564): GRB2-associated-binding protein 1 [K09593]
  ELMO1 (135189510): engulfment and cell motility protein 1 [K12366]
  CAV2 (135174678): caveolin 2 [K12958]
  CAV3 (135182270): caveolin 3 [K12959]
  DOCK1 (135176318): dedicator of cytokinesis protein 1 [K13708]
  MAD2L2 (135190432): mitotic spindle assembly checkpoint protein MAD2B [K13728]
  ARHGAP10 (135178542): Rho GTPase-activating protein 10 [K13736]
  CD2AP (135177094): CD2-associated protein [K13738]
  ARHGEF26 (135186804): Rho guanine nucleotide exchange factor 26 [K13744]
  SEPTIN9 (135179288): (RefSeq) septin-9 isoform X1 [K16938]
  135180612: septin-9-like isoform X1 [K16938]
  SEPTIN3 (135181768): (RefSeq) neuronal-specific septin-3 isoform X1 [K16938]
  SEPTIN11 (135178663): (RefSeq) septin-11 isoform X1 [K16939]
  SEPTIN6 (135184044): (RefSeq) septin-6 isoform X1 [K16939]
  SEPTIN8 (135185110): (RefSeq) septin-8 isoform X1 [K16939]
  SEPTIN2 (135186759): (RefSeq) septin-2 [K16942]
  135188663: septin-2 [K16942]
  ACTR2 (135176833): (RefSeq) actin-related protein 2 [K17260]
  SHC2 (135192066): SHC-transforming protein 2 [K17447]
  SHC3 (135193242): SHC-transforming protein 3 [K17448]
  SHC4 (135182980): SHC-transforming protein 4 [K17449]
  ACTR3 (135182303): (RefSeq) actin-related protein 3 isoform X1 [K18584]
  ACTR3B (135185748): (RefSeq) actin-related protein 3B isoform X1 [K18584]
  ELMO2 (135188500): engulfment and cell motility protein 2 [K18985]
  ELMO3 (135184656): engulfment and cell motility protein 3 [K19241]
  WASL (135174646): (RefSeq) actin nucleation-promoting factor WASL [K23612]

The pathway described above: Bacterial invasion of epithelial cells - Pogoniulus pusillus (red-fronted tinkerbird)
KEGG pathway ppus05100
Class: Human Diseases > Infectious disease: bacterial

Many pathogenic bacteria can invade phagocytic and non-phagocytic cells and colonize them intracellularly, then become disseminated to other cells. Invasive bacteria induce their own uptake by non-phagocytic host cells (e.g. epithelial cells) using two mechanisms referred to as zipper model and trigger model. Listeria, Staphylococcus, Streptococcus, and Yersinia are examples of bacteria that enter using the zipper model. These bacteria express proteins on their surfaces that interact with cellular receptors, initiating signalling cascades that result in close apposition of the cellular membrane around the entering bacteria. Shigella and Salmonella are the examples of bacteria entering cells using the trigger model. These bacteria use type III secretion systems to inject protein effectors that interact with the actin cytoskeleton.
